Glycerolipid metabolism - Algicella marina
KEGG pathway amaq00561
Organism: Algicella marina (Prokaryotes > Bacteria > Alphaproteobacteria > Algicella)
Genes are placed on KEGG's reference pathway by orthology. The organism may not use every step.
Class: Metabolism > Lipid metabolism

[Reactions]
- 1-Acyl-sn-glycerol 3-phosphate => Phosphatidate. Phosphatidate + CoA <=> 1-Acyl-sn-glycerol 3-phosphate + Acyl-CoA (R02241, EC 2.3.1.51). Catalysed by 1-acyl-sn-glycerol-3-phosphate acyltransferase: GO499_18675.
- UDP-glucose => UDP-6-sulfoquinovose. UDP-glucose + Sulfite <=> UDP-6-sulfoquinovose + H2O (R05775, EC 3.13.1.1). Catalysed by UDP-sulfoquinovose synthase: GO499_11695.
- Glycerol => sn-Glycerol 3-phosphate. ATP + Glycerol <=> ADP + sn-Glycerol 3-phosphate (R00847, EC 2.7.1.30). Catalysed by glycerol kinase: glpK (GO499_00540).
- Acyl phosphate + sn-Glycerol 3-phosphate => 1-Acyl-sn-glycerol 3-phosphate. Acyl phosphate + sn-Glycerol 3-phosphate <=> 1-Acyl-sn-glycerol 3-phosphate + Orthophosphate (R12241, EC 2.3.1.275). Catalysed by acyl phosphate:glycerol-3-phosphate acyltransferase: plsY (GO499_19245).
- D-Glyceraldehyde <=> D-Glycerate. D-Glyceraldehyde + NAD+ + H2O <=> D-Glycerate + NADH + H+ (R01752, EC 1.2.1.3). Catalysed by aldehyde dehydrogenase (NAD+): GO499_14920.
- D-Glycerate => 2-Phospho-D-glycerate. D-Glycerate + ATP <=> 2-Phospho-D-glycerate + ADP (R08572, EC 2.7.1.165). Catalysed by glycerate 2-kinase: GO499_19075.
- Acyl-[acyl-carrier protein] => Acyl phosphate. Acyl-[acyl-carrier protein] + Orthophosphate <=> Acyl phosphate + Acyl-carrier protein (R12240, EC 2.3.1.274). Catalysed by phosphate acyltransferase: plsX (GO499_03230).
